Pathway: Bacterial secretion system - Pseudomonas plecoglossicida
KEGG pathway ppj03070
Organism: Pseudomonas plecoglossicida (Prokaryotes > Bacteria > other Gammaproteobacteria > Pseudomonas)
Projected from a reference pathway through KEGG orthologs, so not all of it need apply to this organism.
Class: Environmental Information Processing > Membrane transport

Genes:
RK21_05607: channel protein TolC [K12340]
RK21_03591: TolC family type I secretion outer membrane protein [K12340]
RK21_05601: toxin secretion ABC transporter protein [K11004]
RK21_01706: type II and III secretion system protein [K02453]
RK21_03918: general secretion pathway protein D [K02453]
RK21_03919: type II secretion protein C [K02452]
RK21_01765: type II secretion system protein [K02455]
RK21_03916: general secretion pathway protein F [K02455]
RK21_01767: general secretion pathway protein G [K02456]
RK21_01707: type II and III secretion system protein [K02456]
RK21_01708: type II secretion system protein G [K02456]
RK21_03915: general secretion pathway protein G [K02456]
RK21_03914: general secretion pathway protein H [K02457]
RK21_03913: type II secretion system protein I/J [K02458]
RK21_03922: general secretion pathway protein K [K02460]
RK21_03911: general secretion pathway protein L [K02461]
RK21_04820: type II secretion system protein E [K02454; EC 7.4.2.8]
RK21_01701: general secretion protein E [K02454; EC 7.4.2.8]
RK21_03917: type II secretion system protein E [K02454; EC 7.4.2.8]
RK21_04101: preprotein translocase subunit SecD [K03072]
RK21_04100: preprotein translocase subunit SecF [K03074]
RK21_04575: preprotein translocase subunit SecE [K03073]
RK21_04542: preprotein translocase subunit SecY [K03076]
RK21_04102: preprotein translocase subunit YajC [K03210]
RK21_05101: putative inner membrane protein translocase component YidC [K03217]
RK21_00175: preprotein translocase subunit SecA [K03070; EC 7.4.2.8]
RK21_05405: signal recognition particle-docking protein FtsY [K03110]
RK21_05464: preprotein translocase subunit SecB [K03071]
RK21_03894: signal recognition particle protein [K03106; EC 3.6.5.4]
RK21_05504: twin arginine translocase protein A [K03116]
RK21_03923: twin arginine-targeting protein translocase [K03116]
RK21_05503: sec-independent translocase [K03117]
RK21_03924: preprotein translocase subunit TatA [K03117]
RK21_05502: sec-independent protein translocase, TatC subunit [K03118]
RK21_03925: sec-independent protein translocase, TatC subunit [K03118]
RK21_03907: TPS family activation/secretion protein [K11017]
RK21_03908: filamentous hemagglutinin outer membrane protein [K11016]
RK21_02990: conjugal transfer protein TraG [K03205; EC 7.4.2.8]
RK21_02216: conjugal transfer protein TraG [K03205; EC 7.4.2.8]
RK21_01839: ImpA family type VI secretion-associated protein [K11904]
RK21_01844: Rhs element Vgr protein [K11904]
RK21_02670: type VI secretion protein VgrG [K11904]
RK21_05268: Hcp1 family type VI secretion system effector [K11903]
RK21_05645: Hcp1 family type VI secretion system effector [K11903]
RK21_00012: Hcp1 family type VI secretion system effector [K11903]
RK21_01815: Hcp1 family type VI secretion system effector [K11903]
RK21_01821: putative lipoprotein [K11906]
RK21_01112: type VI secretion protein VasK [K11891]
RK21_01816: membrane protein [K11891]
RK21_01818: ImcF-like family protein [K11891]
RK21_01819: type VI secretion system protein ImpK [K11892]
RK21_02671: hypothetical protein [K11892]
RK21_01822: type VI secretion ATPase [K11907]
